L-arginine biosynthesis in Microvirga mediterraneensis

Class: Amino-acid biosynthesis. Proteins placed by automatic annotation (unreviewed entries).

Sub-pathway: N(2)-acetyl-L-ornithine from L-glutamate
Step 1 of 4: amino-acid N-acetyltransferase (EC 2.3.1.1); glutamate N-acetyltransferase (EC 2.3.1.35). Genes: argJ (H0S73_01780, A0A838BH31)
  L-glutamate + acetyl-CoA = N-acetyl-L-glutamate + CoA + H(+) [RHEA:24292]
  N(2)-acetyl-L-ornithine + L-glutamate = N-acetyl-L-glutamate + L-ornithine [RHEA:15349]
Step 2 of 4: acetylglutamate kinase (EC 2.7.2.8). Genes: argB (H0S73_21135, A0A838BT48)
  N-acetyl-L-glutamate + ATP = N-acetyl-L-glutamyl 5-phosphate + ADP [RHEA:14629]
Step 3 of 4: N-acetyl-gamma-glutamyl-phosphate reductase (EC 1.2.1.38). Genes: argC (H0S73_15135, A0A838BQW0)
  N-acetyl-L-glutamate 5-semialdehyde + phosphate + NADP(+) = N-acetyl-L-glutamyl 5-phosphate + NADPH + H(+) [RHEA:21588]
Step 4 of 4: acetylornithine transaminase (EC 2.6.1.11). Genes: argD (H0S73_07350, A0A838BLY0)
  N(2)-acetyl-L-ornithine + 2-oxoglutarate = N-acetyl-L-glutamate 5-semialdehyde + L-glutamate [RHEA:18049]

Sub-pathway: carbamoyl phosphate from bicarbonate
Step 1 of 1: carbamoyl-phosphate synthase (glutamine-hydrolyzing) (EC 6.3.5.5). Genes: carA (H0S73_20040, A0A838BSM4)
  hydrogencarbonate + L-glutamine + 2 ATP + H2O = carbamoyl phosphate + L-glutamate + 2 ADP + phosphate + 2 H(+) [RHEA:18633]
  L-glutamine + H2O = L-glutamate + NH4(+) [RHEA:15889]
Step 1 of 1: carbamoyl-phosphate synthase (glutamine-hydrolyzing) (EC 6.3.5.5); carbamoyl-phosphate synthase (ammonia) (EC 6.3.4.16). Genes: carB (H0S73_20075, A0A838BTY6)
  hydrogencarbonate + L-glutamine + 2 ATP + H2O = carbamoyl phosphate + L-glutamate + 2 ADP + phosphate + 2 H(+) [RHEA:18633]
  hydrogencarbonate + NH4(+) + 2 ATP = carbamoyl phosphate + 2 ADP + phosphate + 2 H(+) [RHEA:18029]

Sub-pathway: L-arginine from L-ornithine and carbamoyl phosphate
Step 2 of 3: argininosuccinate synthase (EC 6.3.4.5). Genes: argG (H0S73_04445, A0A838BJB7)
  L-citrulline + L-aspartate + ATP = 2-(N(omega)-L-arginino)succinate + AMP + diphosphate + H(+) [RHEA:10932]
Step 3 of 3: argininosuccinate lyase (EC 4.3.2.1). Genes: argH (H0S73_07205, A0A838BLD9), argH (H0S73_05725, A0A838BMD8), argH (H0S73_11955, A0A838BNB0)
  2-(N(omega)-L-arginino)succinate = fumarate + L-arginine [RHEA:24020]
